# Two-component system - Burkholderia cenocepacia H111
KEGG pathway bceo02020
Organism: Burkholderia cenocepacia H111 (Prokaryotes > Bacteria > Betaproteobacteria > Burkholderia)
Projected from a reference pathway through KEGG orthologs, so not all of it need apply to this organism.
Class: Environmental Information Processing > Signal transduction

Two-component signal transduction systems enable bacteria to sense, respond, and adapt to changes in their environment or in their intracellular state. Each two-component system consists of a sensor protein-histidine kinase (HK) and a response regulator (RR). In the prototypical two-component pathway, the sensor HK phosphorylates its own conserved His residue in response to a signal(s) in the environment. Subsequently, the phosphoryl group of HK is transferred onto a specific Asp residue on the RR. The activated RR can then effect changes in cellular physiology, often by regulating gene expression. Two-component pathways thus often enable cells to sense and respond to stimuli by inducing changes in transcription.

Interactions and regulation (reference wiring, genes placed by orthology):
- Key: -> activation, -| inhibition, => induced expression, =| repressed expression, --- binding, -+- dissociation, ..> indirect effect, -/- lost interaction, ... state change.
- Orthophosphate is linked to phoR (relation type not given)
- phoR -> phoB (phosphorylation)
- phoB => I35_4294 [ALP]/I35_4295 [ALP]
- Potassium cation is linked to I35_2466 [envZ]/I35_1935 [envZ]/I35_7752 [envZ] (relation type not given)
- I35_2466 [envZ]/I35_1935 [envZ]/I35_7752 [envZ] -> ompR/I35_2467 [ompR]/I35_7753 [ompR] (phosphorylation)
- Orthophosphate is linked to I35_5576 [senX3] (relation type not given)
- I35_5576 [senX3] -> I35_4219 [regX3] (phosphorylation)
- I35_4219 [regX3] => I35_4294 [ALP]/I35_4295 [ALP]; pstS; I35_5576 [senX3]
- creC -> creB (phosphorylation)
- D-Glucose is linked to I35_5559 [rcsC] group (I35_5559 [rcsC], I35_4269 [rcsC], I35_4272 [rcsC], I35_4210 [rcsC], I35_4218 [rcsC]) (relation type not given)
- Copper is linked to copS group (copS, I35_4613 [cusS], I35_7748 [cusS], I35_5271 [cusS]) (relation type not given)
- copS group -> copR group (copR, I35_4612 [cusR], I35_7749 [cusR], I35_5272 [cusR]) (phosphorylation)
- Potassium cation -> kdpD
- kdpD -> kdpE (phosphorylation)
- kdpE => kdpA; kdpB; kdpC
- I35_3277 [tctE]/I35_5235 [tctE]/I35_4513 [tctE] -> I35_5234 [tctD]/I35_4514 [tctD]/I35_3276 [tctD] (phosphorylation)
- I35_5234 [tctD]/I35_4514 [tctD]/I35_3276 [tctD] => I35_4424 [tctA]
- I35_2019 [glnD] -> glnB
- glnB -> glnL
- glnL -> glnG (phosphorylation)
- glnG => puuA group (puuA, glnA, I35_2165 [glnA], I35_3068 [glnA])
- Nitrogen is linked to glnL and ntrY (relation type not given)
- ntrY -> I35_3193 [ntrX] (phosphorylation)
- Succinate/(S)-Malate/L-Aspartate is linked to dctB/I35_6433 [dctB] (relation type not given)
- dctB/I35_6433 [dctB] -> dctD/I35_6434 [dctD] (phosphorylation)
- dctD/I35_6434 [dctD] => dctA
- rpoN/I35_7587 [rpoN] => pilA
- the complex of I35_0136 [cheA]/I35_5042 [cheA] + tsr group (tsr, aer, tar, I35_0138 [tsr], I35_1573 [tsr], I35_5683 [tsr], I35_7190 [tsr], I35_5278 [mcp], I35_2905 [mcp], I35_1351 [mcp], I35_5356 [mcp], I35_6270 [mcp], I35_4677 [mcp], I35_5857 [mcp], I35_5428 [mcp]) + cheW -> cheY/I35_5046 [cheY]; cheB/I35_7795 [cheB]/I35_7796 [cheBR] (phosphorylation)
- cheB/I35_7795 [cheB]/I35_7796 [cheBR] -| tsr group (demethylation)
- cheR/I35_7796 [cheBR] -> tsr group (methylation)
- the complex of I35_4719 [wspA] + I35_4720 [wspB]/I35_4722 [wspD] + cheA -> I35_5007 [wspR]; cheB/cheB3 (phosphorylation)
- cheB/cheB3 -| I35_4719 [wspA] (demethylation)
- I35_5007 [wspR] is linked to 3',5'-Cyclic diGMP (relation type not given)
- I35_4721 [wspC] -> I35_4719 [wspA] (methylation)
- Oxygen is linked to I35_7067 [fixL] (relation type not given)
- I35_7067 [fixL] -> I35_4221 [fixJ] (phosphorylation)
- I35_3168 [regB] -> I35_3167 [regA] (phosphorylation)
- I35_3167 [regA] => I35_0171 [CYC]/I35_2533 [CYC]; petA; petB; petC; cydA/I35_6568 [cydA]/I35_7667 [cydA]; cydB/I35_6569 [cydB]/I35_7666 [cydB]; I35_1709 [cydX]/I35_2888 [cydX]
- flgM -| fliA

Genes:
- phoR (I35_1191): Phosphate regulon sensor protein PhoR (SphS) [K07636; EC 2.7.13.3]
- phoB (I35_1190): Phosphate regulon transcriptional regulatory protein PhoB (SphR) [K07657]
- I35_4294: Alkaline phosphatase [K01077; EC 3.1.3.1]
- I35_4295: Alkaline phosphatase [K01077; EC 3.1.3.1]
- I35_5576: Signal transduction histidine kinase [K07768; EC 2.7.13.3]
- I35_4219: transcriptional regulator [K07776]
- pstS (I35_1185): Phosphate ABC transporter, periplasmic phosphate-binding protein PstS (TC 3.A.1.7.1) [K02040]
- I35_2466: Osmolarity sensory histidine kinase EnvZ [K07638; EC 2.7.13.3]
- I35_1935: Osmolarity sensory histidine kinase EnvZ [K07638; EC 2.7.13.3]
- I35_7752: Osmolarity sensor protein envZ [K07638; EC 2.7.13.3]
- I35_2467: Two-component system response regulator OmpR [K07659]
- ompR (I35_1934): Two-component system response regulator OmpR [K07659]
- I35_7753: transcriptional regulatory protein ompR [K07659]
- I35_2686: Serine protease [K04771; EC 3.4.21.107]
- mucD (I35_0998): Serine protease precursor MucD/AlgY associated with sigma factor RpoE [K04771; EC 3.4.21.107]
- I35_5566: Protease Do [K04771; EC 3.4.21.107]
- creC (I35_5829): Two-component response regulator CreC [K07641; EC 2.7.13.3]
- creB (I35_5830): Two-component response regulator CreB [K07663]
- mdtA (I35_1073): Membrane-fusion protein [K07799]
- mdtB (I35_1072): acriflavin resistance protein [K07788]
- mdtC (I35_1071): Acriflavin resistance plasma membrane protein [K07789]
- I35_4613: Signal transduction histidine kinase [K07644; EC 2.7.13.3]
- I35_7748: Heavy metal sensor histidine kinase [K07644; EC 2.7.13.3]
- copS (I35_4345): Sensor protein copS [K07644; EC 2.7.13.3]
- I35_5271: Sensor protein copS [K07644; EC 2.7.13.3]
- I35_4612: two component heavy metal response transcriptional regulator, winged helix family [K07665]
- I35_7749: DNA-binding heavy metal response regulator [K07665]
- copR (I35_4346): transcriptional activator protein CopR [K07665]
- I35_5272: two component heavy metal response transcriptional regulator, winged helix family [K07665]
- flhD (I35_0131): Flagellar transcriptional activator FlhD [K02403]
- flhC (I35_0132): Flagellar transcriptional activator FlhC [K02402]
- fliC (I35_0121): Flagellar biosynthesis protein FliC [K02406]
- fliA (I35_0151): RNA polymerase sigma factor for flagellar operon [K02405]
- motA (I35_0133): Flagellar motor rotation protein MotA [K02556]
- motA (I35_4675): Flagellar motor rotation protein MotA [K02556]
- kdpD (I35_2304): Osmosensitive K+ channel histidine kinase KdpD [K07646; EC 2.7.13.3]
- kdpE (I35_2303): DNA-binding response regulator KdpE [K07667]
- kdpA (I35_2307): Potassium-transporting ATPase A chain [K01546]
- kdpB (I35_2306): Potassium-transporting ATPase B chain [K01547; EC 7.2.2.6]
- kdpC (I35_2305): Potassium-transporting ATPase C chain [K01548]
- I35_3277: Signal transduction histidine kinase [K07649; EC 2.7.13.3]
- I35_5235: Sensor protein [K07649; EC 2.7.13.3]
- I35_4513: Two component system histidine kinase [K07649; EC 2.7.13.3]
- I35_5234: DNA-binding response regulator TctD [K07774]
- I35_4514: transcriptional regulatory protein [K07774]
- I35_3276: Response regulators consisting of a CheY-like receiver domain and a winged-helix DNA-binding domain [K07774]
- I35_4424: hypothetical protein [K07793]
- I35_2909: Heme A synthase, cytochrome oxidase biogenesis protein Cox15-CtaA [K02259; EC 1.17.99.9]
- I35_5258: Levansucrase [K00692; EC 2.4.1.10]
- dnaA (I35_3245): Chromosomal replication initiator protein DnaA [K02313]
- I35_5540: membrane protein, putative [K14205; EC 2.3.2.3]
- amrA (I35_1585): RND efflux system, membrane fusion protein [K18094]
- amrB (I35_1586): RND efflux system, inner membrane transporter [K18095]
- ddpX (I35_5644): D-alanyl-D-alanine dipeptidase [K08641; EC 3.4.13.22]
- I35_7022: Citrate lyase beta chain [K01644; EC 4.1.3.34]
- I35_4884: Citrate lyase beta chain [K01644; EC 4.1.3.34]
- I35_6432: Malate-sodium symport [K11616]
- I35_6704: Response regulator containing a CheY-like receiver domain and an HTH DNA-binding domain [K07684]
- I35_5559: Signal transduction histidine kinase [K07677; EC 2.7.13.3]
- I35_4269: Signal transduction histidine kinase [K07677; EC 2.7.13.3]
- I35_4272: Signal transduction histidine kinase [K07677; EC 2.7.13.3]
- I35_4210: Signal transduction histidine kinase [K07677; EC 2.7.13.3]
- I35_4218: Signal transduction histidine kinase [K07677; EC 2.7.13.3]
- I35_5560: putative Response regulator [K07687]
- I35_4271: Response regulator containing a CheY-like receiver domain and an HTH DNA-binding domain [K07687]
- I35_4213: Capsular synthesis regulator component B [K07687]
- I35_4214: Capsular synthesis regulator component B [K07687]
- I35_5565: Capsular synthesis regulator component B [K07687]
- I35_5858: Capsular synthesis regulator component B [K07687]
- ampC (I35_7154): Beta-lactamase [K01467; EC 3.5.2.6]
- I35_5657: Beta-lactamase class A [K01467; EC 3.5.2.6]
- I35_2496: Sigma-fimbriae tip adhesin [K27078]
- I35_2495: Sigma-fimbriae tip adhesin [K27078]
- I35_1590: Periplasmic fimbrial chaperone StfD [K07346]
- I35_2497: Sigma-fimbriae chaperone protein [K07346]
- I35_2498: Sigma-fimbriae usher protein [K07347]
- I35_5562: Outer membrane usher protein [K07347]
- I35_4273: Outer membrane usher protein [K07347]
- I35_5652: Outer membrane usher protein [K07347]
- I35_7314: Flp pilus assembly protein, pilin Flp [K02651]
- pilA (I35_7315): Flp pilus assembly protein, pilin Flp [K02651]
- I35_1422: Flp pilus assembly protein, pilin Flp [K02651]
- I35_7316: Flp pilus assembly protein, pilin Flp [K02651]
- I35_7319: Flp pilus assembly protein RcpC/CpaB [K02279]
- I35_1425: Flp pilus assembly protein RcpC/CpaB [K02279]
- I35_7320: Type II/IV secretion system secretin RcpA/CpaC,associated with Flp pilus assembly [K02280]
- I35_1426: Type II/IV secretion system secretin RcpA/CpaC,associated with Flp pilus assembly [K02280]
- I35_7325: Type II/IV secretion system ATPase TadZ/CpaE,associated with Flp pilus assembly [K02282]
- I35_1427: Type II/IV secretion system ATPase TadZ/CpaE,associated with Flp pilus assembly [K02282]
- I35_7326: Type II/IV secretion system ATP hydrolase TadA/VirB11/CpaF, TadA subfamily [K02283; EC 7.4.2.8]
- I35_1428: Type II/IV secretion system ATP hydrolase TadA/VirB11/CpaF, TadA subfamily [K02283; EC 7.4.2.8]
- I35_7327: Flp pilus assembly protein TadB [K12510]
- I35_1429: Flp pilus assembly protein TadB [K12510]
- I35_7328: Type II/IV secretion system protein TadC,associated with Flp pilus assembly [K12511]
- I35_1430: Type II/IV secretion system protein TadC,associated with Flp pilus assembly [K12511]
- I35_1431: Flp pilus assembly protein TadD, contains TPR repeats [K27079]
- I35_1433: putative transmembrane protein [K27080]
- I35_2019: [Protein-PII] uridylyltransferase [K00990; EC 2.7.7.59]
- glnB (I35_2477): Nitrogen regulatory protein P-II [K04751]
- glnL (I35_2150): Nitrogen regulation protein NR(II) [K07708; EC 2.7.13.3]
- glnG (I35_2149): Nitrogen regulation protein NR(I) [K07712]
- puuA (I35_5935): glutamine synthetase family protein [K01915; EC 6.3.1.2]
- glnA (I35_2151): Glutamine synthetase type I [K01915; EC 6.3.1.2]
- I35_2165: glutamine synthetase family protein [K01915; EC 6.3.1.2]
- I35_3068: Gamma-glutamyl-putrescine synthetase [K01915; EC 6.3.1.2]
- ntrY (I35_3194): Nitrogen regulation protein ntrY [K13598; EC 2.7.13.3]
- I35_3193: Response regulator containing CheY-like receiver,AAA-type ATPase, and DNA-binding domains [K13599]
- I35_1008: CheY-like response regulator [K07713]
- atoE (I35_5314): Short chain fatty acids transporter [K02106]
- I35_1780: acetyl-CoA acetyltransferase [K00626; EC 2.3.1.9]
- I35_5943: 3-ketoacyl-CoA thiolase @ Acetyl-CoA acetyltransferase [K00626; EC 2.3.1.9]
- I35_7860: Acetyl-CoA C-acyltransferase @ Acetyl-CoA acetyltransferase [K00626; EC 2.3.1.9]
- I35_5484: 3-ketoacyl-CoA thiolase @ Acetyl-CoA acetyltransferase [K00626; EC 2.3.1.9]
- I35_5490: 3-ketoacyl-CoA thiolase [K00626; EC 2.3.1.9]
- I35_1898: 3-ketoacyl-CoA thiolase [K00626; EC 2.3.1.9]
- I35_2839: acetyl-CoA acetyltransferase [K00626; EC 2.3.1.9]
- bktB (I35_7773): 3-ketoacyl-CoA thiolase @ Acetyl-CoA acetyltransferase [K00626; EC 2.3.1.9]
- dctB (I35_2942): Signal transduction histidine kinase regulating C4-dicarboxylate transport system [K10125; EC 2.7.13.3]
- I35_6433: C4-dicarboxylate transport sensor protein dctB [K10125; EC 2.7.13.3]
- dctD (I35_2941): C4-dicarboxylate transport transcriptional regulatory protein [K10126]
- I35_6434: C4-dicarboxylate transport transcriptional regulatory protein [K10126]
- dctA (I35_2943): C4-dicarboxylate transport protein [K11103]
- dctA (I35_0494): Na+/H+-dicarboxylate symporters [K11103]
- dctA (I35_7420): aerobic C4-dicarboxylate transport protein [K11103]
- rpoN (I35_2858): RNA polymerase sigma-54 factor RpoN [K03092]
- I35_7587: RNA polymerase sigma-54 factor RpoN [K03092]
- pilA (I35_2711): Type IV pilin PilA [K02650]
- cheR (I35_0139): Chemotaxis protein methyltransferase CheR [K00575; EC 2.1.1.80]
- I35_7796: Chemotaxis protein methyltransferase CheR [K13924; EC 2.1.1.80, 3.1.1.61]
- I35_5278: Methyl-accepting chemotaxis protein [K03406]
- I35_2905: Methyl-accepting chemotaxis protein I (serine chemoreceptor protein) [K03406]
- I35_1351: Methyl-accepting chemotaxis protein I (serine chemoreceptor protein) [K03406]
- I35_5356: Methyl-accepting chemotaxis protein [K03406]
- I35_6270: Methyl-accepting chemotaxis protein [K03406]
- I35_4677: Methyl-accepting chemotaxis protein [K03406]
- I35_5857: Methyl-accepting chemotaxis protein [K03406]
- I35_5428: Methyl-accepting chemotaxis protein I (serine chemoreceptor protein) [K03406]
- I35_0138: hypothetical protein [K05874]
- I35_1573: putative methyl-accepting chemotaxis protein [K05874]
- tar (I35_6583): Methyl-accepting chemotaxis protein I (serine chemoreceptor protein) [K05874]
- I35_5683: Methyl-accepting chemotaxis protein I (serine chemoreceptor protein) [K05874]
- I35_7190: Methyl-accepting chemotaxis protein [K05874]
- tsr (I35_6460): methyl-accepting aerotaxis sensor receptor protein [K03776]
- aer (I35_6461): Aerotaxis sensor receptor protein [K03776]
- cheW (I35_0137): Positive regulator of CheA protein activity (CheW) [K03408]
- I35_0136: Signal transduction histidine kinase CheA [K03407; EC 2.7.13.3]
- I35_5042: Signal transduction histidine kinase CheA [K03407; EC 2.7.13.3]
- I35_5046: Chemotaxis regulator-transmits chemoreceptor signals to flagelllar motor components CheY [K03413]
- cheY (I35_0135): Chemotaxis regulator-transmits chemoreceptor signals to flagelllar motor components CheY [K03413]
- cheY (I35_0142): Chemotaxis regulator-transmits chemoreceptor signals to flagelllar motor components CheY [K03413]
- cheB (I35_0141): Chemotaxis response regulator protein-glutamate methylesterase CheB [K03412; EC 3.1.1.61, 3.5.1.44]
- I35_7795: Chemotaxis response regulator protein-glutamate methylesterase CheB [K03412; EC 3.1.1.61, 3.5.1.44]
- I35_4721: putative chemotaxis-related methyltranferase [K13486]
- I35_4719: Methyl-accepting chemotaxis protein I (serine chemoreceptor protein) [K13487]
- I35_4720: Chemotaxis signal transduction protein [K13488]
- I35_4722: Chemotaxis signal transduction protein [K13489]
- cheA (I35_4723): Chemotaxis protein cheA [K13490]
- cheB (I35_4724): Protein-glutamate methylesterase [K13491; EC 3.1.1.61]
- cheB3 (I35_5008): Protein-glutamate methylesterase [K13491; EC 3.1.1.61]
- I35_5007: diguanylate cyclase (GGDEF domain) with PAS/PAC sensor [K11444; EC 2.7.7.65]
- I35_7067: Signal transduction histidine kinase [K14986; EC 2.7.13.3]
- I35_4221: transcriptional regulatory protein fixJ [K14987]
- gltL (I35_0520): Glutamate Aspartate transport ATP-binding protein GltL (TC 3.A.1.3.4) [K10004; EC 7.4.2.1]
- gltK (I35_0519): Glutamate Aspartate transport system permease protein GltK (TC 3.A.1.3.4) [K10002]
- gltJ (I35_0518): Glutamate Aspartate transport system permease protein GltJ (TC 3.A.1.3.4) [K10003]
- gltI (I35_0517): Glutamate Aspartate periplasmic binding protein precursor GltI (TC 3.A.1.3.4) [K10001]
- gltI (I35_2175): Glutamate Aspartate periplasmic binding protein precursor GltI (TC 3.A.1.3.4) [K10001]
- I35_2612: transcriptional regulator, Crp/Fnr family [K10914]
- I35_7657: cAMP-binding proteins-catabolite gene activator and regulatory subunit of cAMP-dependent protein kinases [K10914]
- rpfF (I35_4475): BDSF synthase rpfF [K13816]
- glsA (I35_6060): Glutaminase [K01425; EC 3.5.1.2]
- I35_3168: Sensor histidine kinase PrrB (RegB) [K15011; EC 2.7.13.3]
- I35_3167: Dna binding response regulator PrrA (RegA) [K15012]
- petA (I35_0319): Ubiquinol-cytochrome C reductase iron-sulfur subunit [K00411; EC 7.1.1.8]
- petB (I35_0320): Ubiquinol--cytochrome c reductase, cytochrome B subunit [K00412]
- petC (I35_0321): ubiquinol cytochrome C oxidoreductase, cytochrome C1 subunit [K00413]
- I35_0171: Cytochrome c551/c552 [K08738]
- I35_2533: Cytochrome c551/c552 [K08738]
- I35_6568: putative Cytochrome bd2, subunit I [K00425; EC 7.1.1.7]
- I35_7667: putative Cytochrome bd2, subunit I [K00425; EC 7.1.1.7]
- cydA (I35_2886): Cytochrome d ubiquinol oxidase subunit I [K00425; EC 7.1.1.7]
- I35_6569: putative Cytochrome bd2, subunit II [K00426; EC 7.1.1.7]
- I35_7666: putative Cytochrome bd2, subunit II [K00426; EC 7.1.1.7]
- cydB (I35_2887): Cytochrome d ubiquinol oxidase subunit II [K00426; EC 7.1.1.7]
- I35_1709: hypothetical protein [K00424; EC 7.1.1.7]
- I35_2888: Cyd operon protein YbgT [K00424; EC 7.1.1.7]
- I35_5165: Outer membrane protein tolC precursor [K12340]
- I35_5743: putative outer membrane protein [K12340]
- I35_4279: Polysaccharide export lipoprotein Wza [K01991]
- wcbC (I35_0629): Capsular polysaccharide biosynthesis/export periplasmic protein WcbC [K01991]
- bceE (I35_4771): Polysaccharide export lipoprotein [K01991]
- I35_5180: Polysaccharide export lipoprotein Wza [K01991]
- I35_4280: Low molecular weight protein-tyrosine-phosphatase Wzb [K25307; EC 3.1.3.48]
- bceD (I35_4770): Low molecular weight protein-tyrosine-phosphatase [K25307; EC 3.1.3.48]
- I35_2129: Low molecular weight protein tyrosine phosphatase [K25307; EC 3.1.3.48]
- bceF (I35_4772): Tyrosine-protein kinase [K16692; EC 2.7.10.3]
- I35_4281: Tyrosine-protein kinase Wzc [K16692; EC 2.7.10.3]
- I35_5181: Tyrosine-protein kinase Wzc [K16692; EC 2.7.10.3]
- I35_4282: UDP-N-acetylglucosamine 2-epimerase [K01791; EC 5.1.3.14]
- I35_0738: UDP-N-acetylglucosamine 2-epimerase [K01791; EC 5.1.3.14]
- wecB (I35_1223): UDP-N-acetylglucosamine 2-epimerase [K01791; EC 5.1.3.14]
- I35_4283: UDP-N-acetyl-D-mannosaminuronate dehydrogenase [K02472; EC 1.1.1.336]
- cepI (I35_5747): N-acyl-L-homoserine lactone synthetase cepI [K13061; EC 2.3.1.184]
- cepR (I35_5745): transcriptional regulator cepR [K19666]
- fecI (I35_1264): Sigma factor, ECF subfamily [K23514]
- fecR (I35_1265): Fe2+-dicitrate sensor, membrane component [K07165]
- flgM (I35_3102): Negative regulator of flagellin synthesis [K02398]

Compounds on the reference map, across all species:
Oxygen; Orthophosphate; L-Glutamate; D-Glucose; Manganese; Oxaloacetate; Zinc cation; Succinate; L-Aspartate; L-Glutamine; Copper; Nitrite; D-Glucose 6-phosphate; Fumarate; (S)-Malate; Citrate; Acetoacetate; CO; Potassium cation; Nitrate; Hydrogen; Nickel; Magnesium cation; Ubiquinone; Nitric oxide; L-Noradrenaline; Nitrogen; L-Adrenaline; Menaquinone; L-Fucose; Trimethylamine N-oxide; Bacitracin; Tetrathionate; (3R)-3-Hydroxydodecanoyl-[acyl-carrier protein]; 2-Demethylmenaquinone; Fe-enterobactin; Vancomycin; Lead; Polymyxin B; N-(3-(S)-Hydroxybutyryl)homoserine lactone; 3-Hydroxy-palmitic acid methyl ester; Ramoplanin A2; Colistin sulfate; Fe3+; AI-2; 3',5'-Cyclic diGMP; CAI-1; 12-Methyltetradecanoic acid; cis-11-Methyl-2-dodecenoic acid; AIP-1; CSP; AIP-2; AIP-3; AIP-4; AgrD1 peptide

Related pathways:
- Oxidative phosphorylation; Peptidoglycan biosynthesis; Nitrogen metabolism; Bacterial chemotaxis; Flagellar assembly; Bacterial secretion system
